EMBL GEMs Terrimicrobium sacchariphilum NM 5: Folate Metabolism
Organism: Terrimicrobium sacchariphilum NM 5
16 reactions and 12 genes.
The model file names no subsystems; reactions are grouped by the subsystem or pathway that their identifiers have in BiGG, VMH, KEGG or MetaCyc, so a group may be only a fragment of its pathway.

1. Alkaline phosphatase  Dihydroneopterin, EC 3.1.3.1
   2-Amino-4-hydroxy-6-(erythro-1,2,3-trihydroxypropyl)dihydropteridine triphosphate + 3 H2O -> Dihydroneopterin + 2 H+ + 3 Phosphate  (cytosol)
   Genes: WP_075078596.1

2. Glycolaldehyde dehydrogenase, EC 1.2.1.21
   Glycolaldehyde + H2O + NAD+ -> Glycolate + 2 H+ + NADH  (cytosol)
   Genes: WP_075077920.1

3. 2-amino-4-hydroxy-6-hydroxymethyldihydropteridine diphosphokinase
   ATP + 2 Amino 4 hydroxy 6 hydroxymethyl 7 8 dihydropteridine -> AMP + H+ + 2 Amino 4 hydroxy 6 hydroxymethyl 7 8 dihydropteridine diphosphate  (cytosol)
   Genes: WP_075079660.1

4. Dihydropteroate synthase, EC 2.5.1.15
   4-Aminobenzoate + 2 Amino 4 hydroxy 6 hydroxymethyl 7 8 dihydropteridine diphosphate -> Dihydropteroate + Diphosphate  (cytosol)
   Genes: WP_075077624.1

5. Methylenetetrahydrofolate dehydrogenase (NADP), EC 1.5.1.5
   5,10-Methylenetetrahydrofolate + NADP+ <-> 5,10-Methenyltetrahydrofolate + NADPH  (cytosol)
   Genes: WP_075078949.1

6. Methenyltetrahydrofolate cyclohydrolase, EC 3.5.4.9
   H2O + 5,10-Methenyltetrahydrofolate <-> 10-Formyltetrahydrofolate + H+  (cytosol)
   Genes: WP_075078949.1

7. Formyltetrahydrofolate deformylase, EC 3.5.1.10
   10-Formyltetrahydrofolate + H2O -> Formate + H+ + 5,6,7,8-Tetrahydrofolate  (cytosol)
   Genes: WP_075077510.1

8. Formate-tetrahydrofolate ligase, EC 6.3.4.3
   ATP + Formate + 5,6,7,8-Tetrahydrofolate -> 10-Formyltetrahydrofolate + ADP + Phosphate  (cytosol)

9. Tetrahydrofolate aminomethyltransferase, EC 2.1.2.10
   H2O + 5,10-Methenyltetrahydrofolate -> 5-Formyltetrahydrofolate + H+  (cytosol)
   Genes: WP_075077594.1

10. Aminomethyltransferase, EC 2.1.2.10
   5-Formyltetrahydrofolate + H+ -> H2O + 5,10-Methenyltetrahydrofolate  (cytosol)
   Genes: WP_075078898.1

11. 5 formethyltetrahydrofolate cyclo ligase, EC 6.3.3.2
   5-Formyltetrahydrofolate + ATP -> ADP + 5,10-Methenyltetrahydrofolate + Phosphate  (cytosol)
   Genes: WP_075079137.1

12. 5,10-methylenetetrahydrofolate reductase (NADH), EC 1.5.1.20
   2 H+ + 5,10-Methylenetetrahydrofolate + NADH -> 5-Methyltetrahydrofolate + NAD+  (cytosol)
   Genes: WP_075079441.1

13. 5,10-methylenetetrahydrofolate reductase (NADH), EC 1.5.1.20
   H+ + 5,10-Methylenetetrahydrofolate + NADH -> 5-Methyltetrahydrofolate + NAD+  (cytosol)
   Genes: WP_075079441.1

14. 5 10 methylenetetrahydrofolatereductase  NADPH, EC 1.5.1.20
   2 H+ + 5,10-Methylenetetrahydrofolate + NADPH -> 5-Methyltetrahydrofolate + NADP+  (cytosol)
   Genes: WP_075079099.1 or WP_075079441.1

15. Dihydrofolate reductase
   7,8-Dihydrofolate + NADP+ <-> NADPH + Folate  (cytosol)
   Genes: WP_075079215.1

16. Folate reductase, EC 1.5.1.3
   NADPH + Folate -> 7,8-Dihydrofolate + NADP+  (cytosol)
   Genes: WP_075079215.1

Genes: WP_075078596.1, WP_075079215.1, WP_075077624.1, WP_075078898.1, WP_075079137.1, WP_075077510.1, WP_075077920.1, WP_075079660.1, WP_075078949.1, WP_075079441.1, WP_075079099.1, WP_075077594.1